Organism: Selaginella moellendorffii
Source: MapMan bin assignment (PLAZA 5.0)

Genes assigned to this bin (1):
- SMO201G0085

MapMan bin: DNA damage response > base excision repair (BER) > flap structure-specific endonuclease (FEN1)
Identifier: 14.5.8
Parent bin: DNA damage response > base excision repair (BER)
